A KEGG organism pathway
Organism: Citrobacter tructae (Prokaryotes > Bacteria > Enterobacteria > Citrobacter)
Derived from the reference map by orthology, which does not show that the pathway is active here.
Only part of this genome's gene assignments is listed here.

Reactions
  Chorismate <=> Isochorismate (R01717, EC 5.4.4.2). Catalysed by isochorismate synthase: entC (E4Z61_10625); menaquinone-specific isochorismate synthase: menF (E4Z61_01405).
  Isochorismate => (2S,3S)-2,3-Dihydro-2,3-dihydroxybenzoate. Isochorismate + H2O <=> (2S,3S)-2,3-Dihydro-2,3-dihydroxybenzoate + Pyruvate (R03037, EC 3.3.2.1). Catalysed by bifunctional isochorismate lyase / aryl carrier protein: E4Z61_10615.
  (2S,3S)-2,3-Dihydro-2,3-dihydroxybenzoate => 2,3-Dihydroxybenzoate. (2S,3S)-2,3-Dihydro-2,3-dihydroxybenzoate + NAD+ <=> 2,3-Dihydroxybenzoate + NADH + H+ (R01505, EC 1.3.1.28). Catalysed by 2,3-dihydro-2,3-dihydroxybenzoate dehydrogenase: dhbA (E4Z61_10610).
  2,3-Dihydroxybenzoate => Enterochelin. 6 ATP + 3 2,3-Dihydroxybenzoate + 3 L-Serine <=> Enterochelin + 6 AMP + 6 Diphosphate (R07644, EC 6.3.2.14). Catalysed by bifunctional isochorismate lyase / aryl carrier protein: E4Z61_10615; enterobactin synthetase component D / holo-[acyl-carrier protein] synthase: entD (E4Z61_10680); 2,3-dihydroxybenzoate---[aryl-carrier protein] ligase: entE (E4Z61_10620); L-serine---[L-seryl-carrier protein] ligase: entF (E4Z61_10660).

Other genes on the map
  entH (E4Z61_10605): proofreading thioesterase EntH [K24147]

This pathway is Biosynthesis of siderophore group nonribosomal peptides - Citrobacter tructae.
KEGG pathway citz01053
Class: Metabolism > Metabolism of terpenoids and polyketides
